Organism: Mesorhizobium kowhaii. Proteins placed by automatic annotation (unreviewed entries).

Member: L-erythrulose-1-phosphate isomerase (EC 5.3.1.33). Genes: B5V02_26765 (A0A2W7BXN7), tpiA (B5V02_23815, A0A2W7BZF2)
  L-erythrulose 1-phosphate = D-erythrulose 4-phosphate [RHEA:49588]

Pathway: erythritol degradation (carbohydrate metabolism) in Mesorhizobium kowhaii.
